fatty acid elongation -- saturated

Organism: Amaranthus hypochondriacus
Source: AhypochondriacusCyc enzyme list, placed on PMN pathways by enzyme name (computationally predicted pathway/genome database)

Steps:
1. a 2,3,4-saturated fatty acyl-[acp] + a malonyl-[acp] + H+ => a 3-oxoacyl-[acyl-carrier protein] + CO2 + a soluble [acyl-carrier protein] (EC 2.3.1.179, 2.3.1.41; 3-OXOACYL-ACP-SYNTH-RXN)
   no enzyme is linked to this step in the database
2. a 3-oxoacyl-[acyl-carrier protein] + NADPH + H+ => a (3R)-3-hydroxyacyl-[acyl-carrier protein] + NADP+ (EC 1.1.1.100; 3-OXOACYL-ACP-REDUCT-RXN)
   enzyme: 3-oxoacyl-[ACP] reductase, encoded by AH014623, AH021192, AH004502, AH020477
3. a (3R)-3-hydroxyacyl-[acyl-carrier protein] => a trans-2-enoyl-[acyl-carrier protein] + H2O (EC 4.2.1.59; 3-HYDROXYDECANOYL-ACP-DEHYDR-RXN)
   enzyme: 3-hydroxyacyl-[acp] dehydratase, encoded by AH000896
4. a trans-2-enoyl-[acyl-carrier protein] + NADH + H+ => a 2,3,4-saturated fatty acyl-[acp] + NAD+ (EC 1.3.1.9; ENOYL-ACP-REDUCT-NADH-RXN)
   enzyme: 2,3,4-saturated fatty acyl-[acp]:NAD+ oxidoreductase, encoded by AH002170, AH010899, AH010901, AH007674
5. NADPH + a trans-2-enoyl-[acyl-carrier protein] + H+ => a 2,3,4-saturated fatty acyl-[acp] + NADP+ (EC 1.3.1.10, 1.3.1.104, 1.3.1.39; ENOYL-ACP-REDUCT-NADPH-RXN)
   enzyme: 2,3,4-saturated fatty acyl-[acp] dehydrogenase, encoded by AH022449
   follows step 3

Genes (10): AH014623, AH021192, AH004502, AH020477, AH000896, AH002170, AH010899, AH010901, AH007674, AH022449

Identifier: FASYN-ELONG-PWY
Pathway class: Fatty Acid Biosynthesis
Linked pathways: an acetoacetyl-[acp] -> fatty acid biosynthesis initiation I
Evidence in the reference record: experimental

Summary (from the reference record of this pathway):
The existence of this pathway in Arabidopsis is supported by literature evidence. The computational assignments of enzymes and genes to the pathway remain to be validated. Condensing enzymes, KAS I and KAS II are responsible for the elongation steps from C4 to C16, and from C16 to C18, respectively.
